IMP biosynthesis via de novo pathway in Helicobacter heilmannii

Class: Purine metabolism. Proteins placed by automatic annotation (unreviewed entries).

Sub-pathway: 5-amino-1-(5-phospho-D-ribosyl)imidazole from N(2)-formyl-N(1)-(5-phospho-D-ribosyl)glycinamide
Step 2 of 2: phosphoribosylformylglycinamidine cyclo-ligase (EC 6.3.3.1). Genes: purM (HHE01_05860, A0A0K2XPN8)
  2-formamido-N(1)-(5-O-phospho-beta-D-ribosyl)acetamidine + ATP = 5-amino-1-(5-phospho-beta-D-ribosyl)imidazole + ADP + phosphate + H(+) [RHEA:23032]

Sub-pathway: 5-amino-1-(5-phospho-D-ribosyl)imidazole-4-carboxamide from 5-amino-1-(5-phospho-D-ribosyl)imidazole-4-carboxylate
Step 2 of 2: adenylosuccinate lyase (EC 4.3.2.2). Genes: HHE01_02260 (A0A0K2Y8Q6)
  N(6)-(1,2-dicarboxyethyl)-AMP = fumarate + AMP [RHEA:16853]
  (2S)-2-[5-amino-1-(5-phospho-beta-D-ribosyl)imidazole-4-carboxamido]succinate = 5-amino-1-(5-phospho-beta-D-ribosyl)imidazole-4-carboxamide + fumarate [RHEA:23920]

Sub-pathway: N(1)-(5-phospho-D-ribosyl)glycinamide from 5-phospho-alpha-D-ribose 1-diphosphate
Step 2 of 2: phosphoribosylamine--glycine ligase (EC 6.3.4.13). Genes: purD (HHE01_06410, A0A0K2YCY5)
  5-phospho-beta-D-ribosylamine + glycine + ATP = N(1)-(5-phospho-beta-D-ribosyl)glycinamide + ADP + phosphate + H(+) [RHEA:17453]
